A KEGG organism pathway
Organism: Chromohalobacter israelensis (Prokaryotes > Bacteria > other Gammaproteobacteria > Chromohalobacter)
Projected from a reference pathway through KEGG orthologs, so not all of it need apply to this organism.

[Reaction sequence 1 (genes listed for only part of it)]
1) D-Glyceraldehyde 3-phosphate + Pyruvate <=> 1-Deoxy-D-xylulose 5-phosphate. Pyruvate + D-Glyceraldehyde 3-phosphate <=> 1-Deoxy-D-xylulose 5-phosphate + CO2 (R05636, EC 2.2.1.7). Catalysed by 1-deoxy-D-xylulose-5-phosphate synthase: Csal_0099.
2) 1-Deoxy-D-xylulose 5-phosphate => 2-C-Methyl-D-erythritol 4-phosphate. 2-C-Methyl-D-erythritol 4-phosphate + NADP+ <=> 1-Deoxy-D-xylulose 5-phosphate + NADPH + H+ (R05688, EC 1.1.1.267). Catalysed by 1-deoxy-D-xylulose-5-phosphate reductoisomerase: Csal_0569.
3) 2-C-Methyl-D-erythritol 4-phosphate => 4-(Cytidine 5'-diphospho)-2-C-methyl-D-erythritol. 2-C-Methyl-D-erythritol 4-phosphate + CTP <=> 4-(Cytidine 5'-diphospho)-2-C-methyl-D-erythritol + Diphosphate (R05633, EC 2.7.7.60). Catalysed by 2-C-methyl-D-erythritol 4-phosphate cytidylyltransferase: Csal_2638.
4) 4-(Cytidine 5'-diphospho)-2-C-methyl-D-erythritol => 2-Phospho-4-(cytidine 5'-diphospho)-2-C-methyl-D-erythritol. 4-(Cytidine 5'-diphospho)-2-C-methyl-D-erythritol + ATP <=> 2-Phospho-4-(cytidine 5'-diphospho)-2-C-methyl-D-erythritol + ADP (R05634, EC 2.7.1.148). Catalysed by 4-diphosphocytidyl-2-C-methyl-D-erythritol kinase: Csal_1525.
5) 2-Phospho-4-(cytidine 5'-diphospho)-2-C-methyl-D-erythritol => 2-C-Methyl-D-erythritol 2,4-cyclodiphosphate. 2-Phospho-4-(cytidine 5'-diphospho)-2-C-methyl-D-erythritol <=> 2-C-Methyl-D-erythritol 2,4-cyclodiphosphate + CMP (R05637, EC 4.6.1.12). Catalysed by 2-C-methyl-D-erythritol 2,4-cyclodiphosphate synthase: Csal_2637.
6) 2-C-Methyl-D-erythritol 2,4-cyclodiphosphate => 1-Hydroxy-2-methyl-2-butenyl 4-diphosphate. 2-C-Methyl-D-erythritol 2,4-cyclodiphosphate + 2 Reduced ferredoxin <=> 1-Hydroxy-2-methyl-2-butenyl 4-diphosphate + H2O + 2 Oxidized ferredoxin (R08689, EC 1.17.7.1). Catalysed by (E)-4-hydroxy-3-methylbut-2-enyl-diphosphate synthase: Csal_2854. Alternatively: 1-Hydroxy-2-methyl-2-butenyl 4-diphosphate + H2O + Oxidized flavodoxin <=> 2-C-Methyl-D-erythritol 2,4-cyclodiphosphate + Reduced flavodoxin (R10859, EC 1.17.7.3). Catalysed by (E)-4-hydroxy-3-methylbut-2-enyl-diphosphate synthase: Csal_2854.
7) 1-Hydroxy-2-methyl-2-butenyl 4-diphosphate => Isopentenyl diphosphate. 1-Hydroxy-2-methyl-2-butenyl 4-diphosphate + 2 Reduced ferredoxin + 2 H+ <=> Isopentenyl diphosphate + 2 Oxidized ferredoxin + H2O (R05884, EC 1.17.7.4). Catalysed by 4-hydroxy-3-methylbut-2-en-1-yl diphosphate reductase: Csal_0484.
8) Isopentenyl diphosphate <=> Dimethylallyl diphosphate. Reaction R01123. No gene is listed for this step.

[Reaction sequence 2]
1) Dimethylallyl diphosphate + Isopentenyl diphosphate => Geranyl diphosphate. Dimethylallyl diphosphate + Isopentenyl diphosphate <=> Diphosphate + Geranyl diphosphate (R01658, EC 2.5.1.1). Catalysed by geranylgeranyl diphosphate synthase, type II: Csal_0098.
2) Geranyl diphosphate + Isopentenyl diphosphate => trans,trans-Farnesyl diphosphate. Geranyl diphosphate + Isopentenyl diphosphate <=> Diphosphate + trans,trans-Farnesyl diphosphate (R02003, EC 2.5.1.10). Catalysed by geranylgeranyl diphosphate synthase, type II: Csal_0098.
3) trans,trans-Farnesyl diphosphate + Isopentenyl diphosphate => Geranylgeranyl diphosphate. trans,trans-Farnesyl diphosphate + Isopentenyl diphosphate <=> Diphosphate + Geranylgeranyl diphosphate (R02061, EC 2.5.1.29). Catalysed by geranylgeranyl diphosphate synthase, type II: Csal_0098.

[Further reactions]
- Acetyl-CoA <=> Acetoacetyl-CoA. 2 Acetyl-CoA <=> CoA + Acetoacetyl-CoA (R00238, EC 2.3.1.9). Catalysed by acetyl-CoA C-acetyltransferase: Csal_3068.
- trans-Anhydromevalonate 5-phosphate => Isopentenyl phosphate. trans-Anhydromevalonate 5-phosphate <=> Isopentenyl phosphate + CO2 (R12895, EC 4.1.1.126). Catalysed by flavin prenyltransferase: Csal_1536.
- 1-Hydroxy-2-methyl-2-butenyl 4-diphosphate => Dimethylallyl diphosphate. Dimethylallyl diphosphate + 2 Oxidized ferredoxin + H2O <=> 1-Hydroxy-2-methyl-2-butenyl 4-diphosphate + 2 Reduced ferredoxin + 2 H+ (R08210, EC 1.17.7.4). Catalysed by 4-hydroxy-3-methylbut-2-en-1-yl diphosphate reductase: Csal_0484.
- trans,trans-Farnesyl diphosphate => di-trans,poly-cis-Undecaprenyl diphosphate. trans,trans-Farnesyl diphosphate + 8 Isopentenyl diphosphate <=> di-trans,poly-cis-Undecaprenyl diphosphate + 8 Diphosphate (R06447, EC 2.5.1.31). Catalysed by undecaprenyl diphosphate synthase: Csal_0567.
- trans,trans-Farnesyl diphosphate => all-trans-Octaprenyl diphosphate. trans,trans-Farnesyl diphosphate + 5 Isopentenyl diphosphate <=> all-trans-Octaprenyl diphosphate + 5 Diphosphate (R09248, EC 2.5.1.90). Catalysed by octaprenyl-diphosphate synthase: Csal_0473.

[Compounds on the reference map, across all species]
Pyruvate; Acetyl-CoA; D-Glyceraldehyde 3-phosphate; Isopentenyl diphosphate; Dimethylallyl diphosphate; Acetoacetyl-CoA; Geranyl diphosphate; Geranylgeranyl diphosphate; (S)-3-Hydroxy-3-methylglutaryl-CoA; (R)-Mevalonate; trans,trans-Farnesyl diphosphate; (R)-5-Phosphomevalonate; (2E,6E)-Farnesol; (R)-5-Diphosphomevalonate; all-trans-Hexaprenyl diphosphate; cis-1,4-Polyisoprene; 2-trans,6-trans-Farnesal; all-trans-Nonaprenyl diphosphate; all-trans-Octaprenyl diphosphate; all-trans-Heptaprenyl diphosphate; Protein C-terminal S-farnesyl-L-cysteine; di-trans,poly-cis-Undecaprenyl diphosphate; Protein C-terminal S-farnesyl-L-cysteine methyl ester; Phytyl diphosphate; ditrans,polycis-Polyprenyl diphosphate; Polyprenol; 2-C-Methyl-D-erythritol 4-phosphate; 4-(Cytidine 5'-diphospho)-2-C-methyl-D-erythritol; 2-Phospho-4-(cytidine 5'-diphospho)-2-C-methyl-D-erythritol; 1-Deoxy-D-xylulose 5-phosphate; 2-C-Methyl-D-erythritol 2,4-cyclodiphosphate; 1-Hydroxy-2-methyl-2-butenyl 4-diphosphate; Isoprene; 2-cis,6-trans-Farnesyl diphosphate; all-trans-Decaprenyl diphosphate; trans,octacis-Decaprenyl diphosphate; Farnesylcysteine; 2-cis,6-cis-Farnesyl diphosphate; tritrans,heptacis-Undecaprenyl diphosphate; trans,polycis-Polyprenyl diphosphate; S-Farnesyl protein; trans,trans-Farnesyl phosphate; Isopentenyl phosphate; (R)-Mevalonate 3-phosphate; (R)-Mevalonate 3,5-bisphosphate; trans-Anhydromevalonate 5-phosphate

The pathway described above: Terpenoid backbone biosynthesis - Chromohalobacter israelensis
KEGG pathway csa00900
Class: Metabolism > Metabolism of terpenoids and polyketides

Terpenoids, also known as isoprenoids, are a large class of natural products consisting of isoprene (C5) units. There are two biosynthetic pathways, the mevalonate pathway and the non-mevalonate pathway or the MEP/DOXP pathway, for the terpenoid building blocks: isopentenyl diphosphate (IPP) and dimethylallyl diphosphate (DMAPP). The action of prenyltransferases then generates higher-order building blocks: geranyl diphosphate (GPP), farsenyl diphosphate (FPP), and geranylgeranyl diphosphate (GGPP), which are the precursors of monoterpenoids (C10), sesquiterpenoids (C15), and diterpenoids (C20), respectively. Condensation of these building blocks gives rise to the precursors of sterols (C30) and carotenoids (C40). The MEP/DOXP pathway is absent in higher animals and fungi, but in green plants the MEP/DOXP and mevalonate pathways co-exist in separate cellular compartments. The MEP/DOXP pathway, operating in the plastids, is responsible for the formation of essential oil monoterpenes and linalyl acetate, some sesquiterpenes, diterpenes, and carotenoids and phytol. The mevalonate pathway, operating in the cytosol, gives rise to triterpenes, sterols, and most sesquiterpenes.

[Related pathways]
- Glycolysis / Gluconeogenesis; Ubiquinone and other terpenoid-quinone biosynthesis; Cysteine and methionine metabolism
